FAD biosynthesis in Sphingopyxis flava

Class: Cofactor biosynthesis. Proteins placed by automatic annotation (unreviewed entries).

Sub-pathway: FAD from FMN
Step 1 of 1: FAD synthase (EC 2.7.7.2); riboflavin kinase (EC 2.7.1.26). Genes: SAMN06295937_102638 (A0A1T5EYU6)
  FMN + ATP + H(+) = FAD + diphosphate [RHEA:17237]
  riboflavin + ATP = FMN + ADP + H(+) [RHEA:14357]
